A KEGG organism pathway
Organism: Weeksella virosa (Prokaryotes > Bacteria > Bacteroidota > Weeksella)
The steps and any description are KEGG's general ones. This genome's genes are matched to them by orthology.

## Reactions
* ADP-glucose => Amylose. ADP-glucose + Amylose <=> ADP + Amylose (R02421, EC 2.4.1.21). Catalysed by starch synthase: Weevi_0981.
* D-Glucose 1-phosphate <=> D-Glucose 6-phosphate (R08639, EC 5.4.2.2). Catalysed by phosphoglucomutase: Weevi_0576.
* D-Glucose 6-phosphate <=> D-Fructose 6-phosphate (R00771, EC 5.3.1.9). Catalysed by glucose-6-phosphate isomerase: Weevi_0849.

This pathway is Starch and sucrose metabolism - Weeksella virosa.
KEGG pathway wvi00500
Class: Metabolism > Carbohydrate metabolism
